Valine, leucine and isoleucine biosynthesis - Humibacter ginsenosidimutans
KEGG pathway huw00290
Organism: Humibacter ginsenosidimutans (Prokaryotes > Bacteria > Actinomycetota > Humibacter)
Derived from the reference map by orthology, which does not show that the pathway is active here.
Only part of this genome's gene assignments is listed here.
Class: Metabolism > Amino acid metabolism

Valine/isoleucine biosynthesis, pyruvate => valine / 2-oxobutanoate => isoleucine (module M00019, complete in this genome)
1. Pyruvate => (S)-2-Acetolactate. (S)-2-Acetolactate + CO2 <=> 2 Pyruvate (R00226, EC 2.2.1.6). Catalysed by acetolactate synthase I/II/III large subunit: FPZ11_04650, FPZ11_05090; acetolactate synthase I/III small subunit: ilvN (FPZ11_05085).
2. (S)-2-Acetolactate <=> 3-Hydroxy-3-methyl-2-oxobutanoic acid (R05071, EC 1.1.1.86). Catalysed by ketol-acid reductoisomerase: ilvC (FPZ11_05080).
3. 3-Hydroxy-3-methyl-2-oxobutanoic acid <=> (R)-2,3-Dihydroxy-3-methylbutanoate. (R)-2,3-Dihydroxy-3-methylbutanoate + NADP+ <=> 3-Hydroxy-3-methyl-2-oxobutanoic acid + NADPH + H+ (R04440, EC 1.1.1.86). Catalysed by ketol-acid reductoisomerase: ilvC.
- Alternative to steps 2-3: (S)-2-Acetolactate => (R)-2,3-Dihydroxy-3-methylbutanoate. (R)-2,3-Dihydroxy-3-methylbutanoate + NADP+ <=> (S)-2-Acetolactate + NADPH + H+ (R04439, EC 1.1.1.86). Catalysed by ketol-acid reductoisomerase: ilvC.
4. (R)-2,3-Dihydroxy-3-methylbutanoate => 3-Methyl-2-oxobutanoic acid. (R)-2,3-Dihydroxy-3-methylbutanoate <=> 3-Methyl-2-oxobutanoic acid + H2O (R04441, EC 4.2.1.9). Catalysed by dihydroxy-acid dehydratase: ilvD (FPZ11_05095), ilvD (FPZ11_12285).
5. 3-Methyl-2-oxobutanoic acid => L-Valine. L-Valine + 2-Oxoglutarate <=> 3-Methyl-2-oxobutanoic acid + L-Glutamate (R01214, EC 2.6.1.42). Catalysed by branched-chain amino acid aminotransferase: FPZ11_05040.
6. New starting compound: 2-Oxobutanoate => (S)-2-Aceto-2-hydroxybutanoate. Pyruvate + 2-Oxobutanoate <=> (S)-2-Aceto-2-hydroxybutanoate + CO2 (R08648, EC 2.2.1.6). Catalysed by acetolactate synthase I/II/III large subunit: FPZ11_04650, FPZ11_05090; acetolactate synthase I/III small subunit: ilvN.
7. (S)-2-Aceto-2-hydroxybutanoate <=> (R)-3-Hydroxy-3-methyl-2-oxopentanoate (R05069, EC 1.1.1.86). Catalysed by ketol-acid reductoisomerase: ilvC.
8. (R)-3-Hydroxy-3-methyl-2-oxopentanoate <=> (R)-2,3-Dihydroxy-3-methylpentanoate. (R)-2,3-Dihydroxy-3-methylpentanoate + NADP+ <=> (R)-3-Hydroxy-3-methyl-2-oxopentanoate + NADPH + H+ (R05068, EC 1.1.1.86). Catalysed by ketol-acid reductoisomerase: ilvC.
9. (R)-2,3-Dihydroxy-3-methylpentanoate => (S)-3-Methyl-2-oxopentanoic acid. (R)-2,3-Dihydroxy-3-methylpentanoate <=> (S)-3-Methyl-2-oxopentanoic acid + H2O (R05070, EC 4.2.1.9). Catalysed by dihydroxy-acid dehydratase: ilvD.
10. (S)-3-Methyl-2-oxopentanoic acid => L-Isoleucine. L-Isoleucine + 2-Oxoglutarate <=> (S)-3-Methyl-2-oxopentanoic acid + L-Glutamate (R02199, EC 2.6.1.42). Catalysed by branched-chain amino acid aminotransferase: FPZ11_05040.

Leucine biosynthesis, 2-oxoisovalerate => 2-oxoisocaproate (module M00432, complete in this genome)
1. 3-Methyl-2-oxobutanoic acid + Acetyl-CoA => alpha-Isopropylmalate. alpha-Isopropylmalate + CoA <=> Acetyl-CoA + 3-Methyl-2-oxobutanoic acid + H2O (R01213, EC 2.3.3.13). Catalysed by 2-isopropylmalate synthase: FPZ11_00610, leuA (FPZ11_03385).
2. alpha-Isopropylmalate <=> (2R,3S)-3-Isopropylmalate. alpha-Isopropylmalate <=> 2-Isopropylmaleate + H2O (R03968, EC 4.2.1.33). Catalysed by 3-isopropylmalate/(R)-2-methylmalate dehydratase large subunit: leuC (FPZ11_04410); 3-isopropylmalate/(R)-2-methylmalate dehydratase small subunit: leuD (FPZ11_04405). Then: (2R,3S)-3-Isopropylmalate <=> 2-Isopropylmaleate + H2O (R04001, EC 4.2.1.33). Catalysed by 3-isopropylmalate/(R)-2-methylmalate dehydratase large subunit: leuC; 3-isopropylmalate/(R)-2-methylmalate dehydratase small subunit: leuD.
3. (2R,3S)-3-Isopropylmalate => 4-Methyl-2-oxopentanoate. (2R,3S)-3-Isopropylmalate + NAD+ <=> (2S)-2-Isopropyl-3-oxosuccinate + NADH + H+ (R04426, EC 1.1.1.85). Catalysed by 3-isopropylmalate dehydrogenase: FPZ11_05045. Then: 4-Methyl-2-oxopentanoate + CO2 <=> (2S)-2-Isopropyl-3-oxosuccinate (R01652). Non-enzymatic.

Isoleucine biosynthesis, pyruvate => 2-oxobutanoate (module M00535, partly present)
1. Pyruvate => (R)-2-Methylmalate. Reaction R07399.
2. (R)-2-Methylmalate => 2-Methylmaleate. (R)-2-Methylmalate <=> 2-Methylmaleate + H2O (R03896, EC 4.2.1.35). Catalysed by 3-isopropylmalate/(R)-2-methylmalate dehydratase large subunit: leuC; 3-isopropylmalate/(R)-2-methylmalate dehydratase small subunit: leuD.
3. 2-Methylmaleate => D-erythro-3-Methylmalate. 2-Methylmaleate + H2O <=> D-erythro-3-Methylmalate (R03898, EC 4.2.1.35). Catalysed by 3-isopropylmalate/(R)-2-methylmalate dehydratase large subunit: leuC; 3-isopropylmalate/(R)-2-methylmalate dehydratase small subunit: leuD.
4. D-erythro-3-Methylmalate => 2-Oxobutanoate. 2-Oxobutanoate + CO2 + NADH + H+ <=> D-erythro-3-Methylmalate + NAD+ (R00994, EC 1.1.1.85). Catalysed by 3-isopropylmalate dehydrogenase: FPZ11_05045.

Further reactions
- L-Threonine => 2-Oxobutanoate. L-Threonine <=> 2-Oxobutanoate + Ammonia (R00996, EC 4.3.1.19). Catalysed by threonine dehydratase: FPZ11_06285.
- 3-Methyl-2-oxobutanoic acid => L-Valine. L-Valine + H2O + NAD+ <=> 3-Methyl-2-oxobutanoic acid + Ammonia + NADH + H+ (R01434, EC 1.4.1.9). Catalysed by leucine dehydrogenase: FPZ11_08945.
- (S)-3-Methyl-2-oxopentanoic acid => L-Isoleucine. L-Isoleucine + NAD+ + H2O <=> (S)-3-Methyl-2-oxopentanoic acid + Ammonia + NADH + H+ (R02196, EC 1.4.1.9). Catalysed by leucine dehydrogenase: FPZ11_08945.
- L-Leucine <=> 4-Methyl-2-oxopentanoate. L-Leucine + H2O + NAD+ <=> 4-Methyl-2-oxopentanoate + Ammonia + NADH + H+ (R01088, EC 1.4.1.9). Catalysed by leucine dehydrogenase: FPZ11_08945.
- L-Leucine <=> 4-Methyl-2-oxopentanoate. L-Leucine + 2-Oxoglutarate <=> 4-Methyl-2-oxopentanoate + L-Glutamate (R01090, EC 2.6.1.42). Catalysed by branched-chain amino acid aminotransferase: FPZ11_05040.

Modules complete in this genome
- Valine/isoleucine biosynthesis, pyruvate => valine / 2-oxobutanoate => isoleucine (M00019)
- Isoleucine biosynthesis, threonine => 2-oxobutanoate => isoleucine (M00570)
- Leucine biosynthesis, 2-oxoisovalerate => 2-oxoisocaproate (M00432)
